Organism: Brassica napus
Source: MapMan bin assignment (PLAZA 5.0)

Genes assigned to this bin (12):
A06p11370, A06p36120, A08p31620, A09p06200, A09p61470, A10p26540, C05p13500, C07p42460, C08p17120, C08p45040, C09p06850, C09p65690

MapMan bin: Cell wall organisation > cutin and suberin > biosynthesis regulation > transcription factor (SHN)
Identifier: 21.9.3.1
Parent bin: Cell wall organisation > cutin and suberin > biosynthesis regulation
